# Steroid degradation - Lysinibacter sp. HNR
KEGG pathway lyh00984
Organism: Lysinibacter sp. HNR (Prokaryotes > Bacteria > Actinomycetota > Lysinibacter)
The steps and any description are KEGG's general ones. This genome's genes are matched to them by orthology.
Only part of this genome's gene assignments is listed here.
Class: Metabolism > Xenobiotics biodegradation and metabolism

[Reactions]
3-[(3aS,4S,5R,7aS)-5-Hydroxy-7a-methyl-1-oxooctahydro-1H-inden-4-yl]-3-oxopropanoyl-CoA => Acetyl-CoA + (3aS,4S,5R,7aS)-5-Hydroxy-7a-methyl-1-oxooctahydro-1H-indene-4-carboxyl-CoA. 3-[(3aS,4S,5R,7aS)-5-Hydroxy-7a-methyl-1-oxooctahydro-1H-inden-4-yl]-3-oxopropanoyl-CoA + CoA <=> (3aS,4S,5R,7aS)-5-Hydroxy-7a-methyl-1-oxooctahydro-1H-indene-4-carboxyl-CoA + Acetyl-CoA (R13479, EC 2.3.1.16). Catalysed by acetyl-CoA acyltransferase: FrondiHNR_07450.
9-Carboxy-6-methyl-3,7-dioxononanoyl-CoA => Acetyl-CoA + 7-Carboxy-4-methyl-5-oxoheptanoyl-CoA. 9-Carboxy-6-methyl-3,7-dioxononanoyl-CoA + CoA <=> 7-Carboxy-4-methyl-5-oxoheptanoyl-CoA + Acetyl-CoA (R13483, EC 2.3.1.16). Catalysed by acetyl-CoA acyltransferase: FrondiHNR_07450.
3,24-Dioxocholest-4-en-26-oyl-CoA => Propanoyl-CoA + 3-Oxochol-4-en-24-oyl-CoA. 3,24-Dioxocholest-4-en-26-oyl-CoA + CoA <=> 3-Oxochol-4-en-24-oyl-CoA + Propanoyl-CoA (R13467, EC 2.3.1.16). Catalysed by acetyl-CoA acyltransferase: FrondiHNR_07450.
3,22-Dioxochol-4-en-24-oyl-CoA => Acetyl-CoA + 3-Oxopregnene-20-carboxyl-CoA. 3,22-Dioxochol-4-en-24-oyl-CoA + CoA <=> 3-Oxopregnene-20-carboxyl-CoA + Acetyl-CoA (R13471, EC 2.3.1.16). Catalysed by acetyl-CoA acyltransferase: FrondiHNR_07450.
